One subsystem of AGORA2 Bacteroides clarus ERR2221196, a genome-scale metabolic model of Bacteroides clarus ERR2221196, version 2.01: 30 reactions and 12 genes.

1. 3-deoxy-D-manno-octulosonic-acid 8-phosphate synthease, reversible, EC 2.5.1.55
   D-Arabinose 5-phosphate + H2O + Phosphoenolpyruvate ⇌ 3-Deoxy-D-manno-octulosonate 8-phosphate + phosphate  (cytosol)
   Genes: Bacteroides_clarus_ERR2221196.RAST.CDS.2859

2. 3-deoxy-manno-octulosonate-8-phosphatase, EC 3.1.3.45
   H2O + 3-Deoxy-D-manno-octulosonate 8-phosphate → 3-Deoxy-D-manno-2-octulosonate + phosphate  (cytosol)
   Genes: Bacteroides_clarus_ERR2221196.RAST.CDS.2735 or Bacteroides_clarus_ERR2221196.RAST.CDS.2384

3. 3-deoxy-manno-octulosonate cytidylyltransferase, EC 2.7.7.38
   CTP + 3-Deoxy-D-manno-2-octulosonate → CMP-3-deoxy-D-manno-octulosonate + Diphosphate  (cytosol)
   Genes: Bacteroides_clarus_ERR2221196.RAST.CDS.1579

4. 3-deoxy-D-manno-octulosonic acid transferase, EC 2.4.99.13
   CMP-3-deoxy-D-manno-octulosonate + KDO-lipid IV(A) ⇌ CMP + H+ + KDO(2)-lipid IV(A)  (cytosol)
   Genes: Bacteroides_clarus_ERR2221196.RAST.CDS.2277

5. Endotoxin Synthesis (lauroyl transferase), EC 2.3.1.-
   Dodecanoyl-ACP (n-C12:0ACP) + KDO(2)-lipid IV(A) → acyl carrier protein + KDO(2)-lipid IV(A) with laurate  (cytosol)
   Genes: Bacteroides_clarus_ERR2221196.RAST.CDS.3236

6. Endotoxin Synthesis (myristoyl transferase), EC 2.3.1.-
   KDO(2)-lipid IV(A) with laurate + Myristoyl-ACP (n-C14:0ACP) → acyl carrier protein + KDO(2)-lipid (A)  (cytosol)

7. heptosyltransferase I (LPS core synthesis), EC 2.4.1.-
   ADP-L-glycero-D-manno-heptose + KDO(2)-lipid (A) → ADP + H+ + heptosyl-kdo2-lipidA  (cytosol)

8. heptosyltransferase II (LPS core synthesis), EC 2.4.1.-
   ADP-L-glycero-D-manno-heptose + heptosyl-kdo2-lipidA → ADP + H+ + heptosyl-heptosyl-kdo2-lipidA  (cytosol)

9. LPS heptose kinase I (LPS core synthesis), EC 2.7.1.166
   ATP + heptosyl-heptosyl-kdo2-lipidA → ADP + H+ + phospho-heptosyl-heptosyl-kdo2-lipidA  (cytosol)

10. heptosyltransferase III (LPS core synthesis), EC 2.4.1.-
   ADP-L-glycero-D-manno-heptose + phospho-heptosyl-heptosyl-kdo2-lipidA → ADP + H+ + heptosyl-phospho-heptosyl-heptosyl-kdo2-lipidA  (cytosol)

11. LPS heptose kinase II (LPS core synthesis), EC 2.7.1.167
   ATP + heptosyl-phospho-heptosyl-heptosyl-kdo2-lipidA → ADP + H+ + phospho-heptosyl-phospho-heptosyl-heptosyl-kdo2-lipidA  (cytosol)

12. 3-deoxy-D-manno-octulosonic acid transferase III (LPS core biosynthesis), EC 2.4.99.12
   CMP-3-deoxy-D-manno-octulosonate + phospho-heptosyl-phospho-heptosyl-heptosyl-kdo2-lipidA → CMP + H+ + kdo-phospho-heptosyl-phospho-heptosyl-heptosyl-kdo2-lipidA  (cytosol)

13. rhamnosyltransferase I (LPS core biosynthesis), EC 2.4.1.-
   dTDP-L-rhamnose + kdo-phospho-heptosyl-phospho-heptosyl-heptosyl-kdo2-lipidA → dTDP + H+ + inner core oligosaccharide lipid A (E coli)  (cytosol)

14. glucosyltransferase I (LPS core synthesis), EC 2.4.1.-
   inner core oligosaccharide lipid A (E coli) + UDPglucose → glucosyl-inner core oligosaccharide lipid A + H+ + UDP  (cytosol)

15. galactosyltransferase I (LPS core synthesis), EC 2.4.1.-
   glucosyl-inner core oligosaccharide lipid A + UDPglucose → galactosyl-glucosyl-inner core oligosaccharide lipid A + H+ + UDP  (cytosol)

16. glucosyltransferase II (LPS core synthesis), EC 2.4.1.-
   galactosyl-glucosyl-inner core oligosaccharide lipid A + UDPglucose → glucosyl-galactosyl-glucosyl-inner core oligosaccharide lipid A + H+ + UDP  (cytosol)

17. glucosyltransferase III (LPS core synthesis), EC 2.4.1.-
   glucosyl-galactosyl-glucosyl-inner core oligosaccharide lipid A + UDPglucose → glucosyl-glucosyl-galactosyl-glucosyl-inner core oligosaccharide lipid A + H+ + UDP  (cytosol)

18. heptosyltransferase IV (LPS core synthesis), EC 2.4.1.56
   ADP-L-glycero-D-manno-heptose + glucosyl-glucosyl-galactosyl-glucosyl-inner core oligosaccharide lipid A → ADP + core oligosaccharide lipid A + H+  (cytosol)

19. 3-deoxy-D-manno-octulosonic acid transferase, EC 2.4.99.12
   CMP-3-deoxy-D-manno-octulosonate + 2,3,23-Tetrakis(beta-hydroxymyristoyl)-D-glucosaminyl-1,6-beta-D-glucosamine 1,4-bisphosphate → CMP + H+ + KDO-lipid IV(A)  (cytosol)
   Genes: Bacteroides_clarus_ERR2221196.RAST.CDS.2277

20. sedoheptulose 7-phosphate isomerase (reversible), EC 5.3.1.-
   Sedoheptulose 7-phosphate ⇌ D-Glycero-D-manno-heptose 7-phosphate  (cytosol)

21. D-glycero-D-manno-heptose 7-phosphate kinase, EC 2.7.1.167, 2.7.7.70
   ATP + D-Glycero-D-manno-heptose 7-phosphate → ADP + D-Glycero-D-manno-heptose 1,7-bisphosphate + H+  (cytosol)

22. D-glycero-D-manno-heptose 1,7-bisphosphate phosphatase, EC 3.1.3.82, 3.1.3.83
   D-Glycero-D-manno-heptose 1,7-bisphosphate + H2O → D-Glycero-D-manno-heptose 1-phosphate + phosphate  (cytosol)

23. D-glycero-D-manno-hepose 1-phosphate adenyltransferase, EC 2.7.1.167, 2.7.7.70
   ATP + D-Glycero-D-manno-heptose 1-phosphate + H+ → ADP-D-glycero-D-manno-heptose + Diphosphate  (cytosol)

24. ADP-D-glycero-D-manno-heptose epimerase, EC 5.1.3.20
   ADP-D-glycero-D-manno-heptose → ADP-L-glycero-D-manno-heptose  (cytosol)

25. dTDP-4-dehydrorhamnose reductase, reversible, EC 1.1.1.133
   dTDP-4-dehydro-6-deoxy-L-mannose(2-) + H+ + NADPH ⇌ dTDP-L-rhamnose + NADP+  (cytosol)
   Genes: Bacteroides_clarus_ERR2221196.RAST.CDS.2757

26. UDP-3-O-acetylglucosamine deacetylase, EC 3.5.1.108
   H2O + UDP-3-O-(3-hydroxytetradecanoyl)-N-acetylglucosamine → Acetate + UDP-3-O-(3-hydroxytetradecanoyl)-D-glucosamine  (cytosol)
   Genes: Bacteroides_clarus_ERR2221196.RAST.CDS.2961

27. UDP-3-O-(3-hydroxymyristoyl)glucosamine acyltransferase, EC 2.3.1.191
   (R)-3-Hydroxytetradecanoyl-[acyl-carrier protein] + UDP-3-O-(3-hydroxytetradecanoyl)-D-glucosamine → acyl carrier protein + H+ + UDP-2,3-bis(3-hydroxytetradecanoyl)glucosamine  (cytosol)
   Genes: Bacteroides_clarus_ERR2221196.RAST.CDS.2960

28. Lipid A disaccaride synthase, EC 2.4.1.182
   2,3-Bis(3-hydroxytetradecanoyl)-beta-D-glucosaminyl 1-phosphate + UDP-2,3-bis(3-hydroxytetradecanoyl)glucosamine → H+ + Lipid A Disaccharide + UDP  (cytosol)
   Genes: Bacteroides_clarus_ERR2221196.RAST.CDS.3341

29. Tetraacyldisaccharide 4kinase, EC 2.7.1.130
   ATP + Lipid A Disaccharide → ADP + H+ + 2,3,23-Tetrakis(beta-hydroxymyristoyl)-D-glucosaminyl-1,6-beta-D-glucosamine 1,4-bisphosphate  (cytosol)
   Genes: Bacteroides_clarus_ERR2221196.RAST.CDS.1351

30. UDP-sugar hydrolase, EC 3.6.1.45
   H2O + UDP-2,3-bis(3-hydroxytetradecanoyl)glucosamine → 2 H+ + 2,3-Bis(3-hydroxytetradecanoyl)-beta-D-glucosaminyl 1-phosphate + UMP  (cytosol)
   Genes: Bacteroides_clarus_ERR2221196.RAST.CDS.1863

Subsystem: Lipopolysaccharide biosynthesis